# Peroxisome - Thalassobellus suaedae
KEGG pathway tsx04146
Organism: Thalassobellus suaedae (Prokaryotes > Bacteria > Bacteroidota > Thalassobellus)
The steps and any description are KEGG's general ones. This genome's genes are matched to them by orthology.
Only part of this genome's gene assignments is listed here.
Class: Cellular Processes > Transport and catabolism

[Genes]
* RHP49_00935: NADP-dependent isocitrate dehydrogenase [K00031; EC 1.1.1.42]
* RHP49_04405: mevalonate kinase [K00869; EC 2.7.1.36]
* RHP49_12650: hydroxymethylglutaryl-CoA lyase [K01640; EC 4.1.3.4]
* RHP49_02950: AMP-dependent synthetase/ligase [K01897; EC 6.2.1.3]
* RHP49_07635: superoxide dismutase [K04564; EC 1.15.1.1]
